Biosynthesis of various plant secondary metabolites - Staphylococcus condimenti
KEGG pathway scv00999
Organism: Staphylococcus condimenti (Prokaryotes > Bacteria > Bacilli > Staphylococcus)
The steps and any description are KEGG's general ones. This genome's genes are matched to them by orthology.
Class: Metabolism > Biosynthesis of other secondary metabolites

[Reactions]
- L-Methionine => S-Adenosyl-L-methionine. Orthophosphate + Diphosphate + S-Adenosyl-L-methionine <=> ATP + L-Methionine + H2O (R00177, EC 2.5.1.6). Catalysed by S-adenosylmethionine synthetase: A4G25_00585.
- cis-beta-D-Glucosyl-2-hydroxycinnamate => cis-2-Hydroxycinnamate. cis-beta-D-Glucosyl-2-hydroxycinnamate + H2O <=> cis-2-Hydroxycinnamate + D-Glucose (R04998, EC 3.2.1.21). Catalysed by beta-glucosidase: A4G25_08460.
- 3-Dehydroshikimate => 3,5-Dehydroshikimate. 3-Dehydroshikimate + NADP+ <=> 3,5-Dehydroshikimate + NADPH + H+ (R12885, EC 1.1.1.25). Catalysed by shikimate dehydrogenase: A4G25_01380.
